One subsystem of 1241978.5 (emmamglass/ProbioticsAndWomensHealth), a genome-scale metabolic model of Chryseobacterium bernardetii: 22 reactions and 30 genes.
The model file names no subsystems; reactions are grouped by the subsystem or pathway that their identifiers have in BiGG, VMH, KEGG or MetaCyc, so a group may be only a fragment of its pathway.
The model names genes by KEGG entries, such as cben:EG339_15140. These are probably homologs, not this organism's own genes.

1. 2-Dehydro-3-Deoxy-D-Gluconate-6-Phosphate D-Glyceraldehyde-3-Phosphate-Lyase, EC 4.1.2.-, 4.1.2.14
   2-Keto-3-deoxy-6-phosphogluconate ⇌ Glyceraldehyde3-phosphate + Pyruvate  (cytosol)
   Genes: cben:EG339_15140

2. 2-Deoxy-D-Ribose-5-Phosphate Acetaldehyde-Lyase (D-Glyceraldehyde-3-Phosphate-Forming), EC 4.1.2.4
   deoxyribose-5-phosphate ⇌ Acetaldehyde + Glyceraldehyde3-phosphate  (cytosol)
   Genes: tid:Thein_0176 or cben:EG339_01110

3. Transaldolase, EC 2.2.1.2
   Sedoheptulose7-phosphate + Glyceraldehyde3-phosphate ⇌ D-fructose-6-phosphate + D-Erythrose4-phosphate  (cytosol)
   Genes: cben:EG339_19595

4. D-Fructose 6-phosphate:D-glyceraldehyde-3-phosphate glycolaldehyde transferase, EC 2.2.1.1
   D-Xylulose5-phosphate + D-Erythrose4-phosphate ⇌ Glyceraldehyde3-phosphate + 6-O-phosphonato-beta-D-fructofuranose  (cytosol)
   Genes: cben:EG339_10250 or cben:EG339_10245

5. Transketolase, EC 2.2.1.1
   D-Xylulose5-phosphate + alpha-D-Ribose 5-phosphate ⇌ Glyceraldehyde3-phosphate + Sedoheptulose7-phosphate  (cytosol)
   Genes: cben:EG339_10250 or cben:EG339_10245

6. D-Arabino-Hex-3-Ulose-6-Phosphate Isomerase, EC 5.3.1.27
   D-arabino-6-Phospho-hex-3-ulose ⇌ 6-O-phosphonato-beta-D-fructofuranose  (cytosol)
   Genes: cben:EG339_11260

7. 6-phosphoglucose dehydrogenase, EC 1.1.1.49
   beta-D-Glucose 6-phosphate + NADP ⇌ 6-phospho-D-glucono-1-5-lactone + NADPH + H+  (cytosol)
   Genes: cben:EG339_11275

8. 6-Phosphogluconolactonase, EC 3.1.1.31
   H2O + 6-phospho-D-glucono-1-5-lactone ⇌ H+ + 6-Phospho-D-gluconate  (cytosol)
   Genes: cben:EG339_11280 or cben:EG339_19920

9. Phosphogluconate Dehydrogenase (Decarboxylating), EC 1.1.1.351, 1.1.1.44
   6-Phospho-D-gluconate + NADP ⇌ NADPH + CO2 + D-Ribulose5-phosphate  (cytosol)
   Genes: snu:SPNA45_01674 or cben:EG339_11270

10. 5-phosphoribose isomerase, EC 5.3.1.6
   ribose-5-phosphate ⇌ D-Ribulose5-phosphate  (cytosol)
   Genes: chz:CHSO_0550 or pcay:FRD00_24375

11. Erythrose-4-Phosphate Epimerase, EC 5.1.3.1
   D-Ribulose5-phosphate ⇌ D-Xylulose5-phosphate  (cytosol)
   Genes: carh:EGY05_07050

12. D-Arabino-Hex-3-Ulose-6-Phosphate Formaldehyde-Lyase (D-Ribulose-5-Phosphate-Forming), EC 4.1.2.43
   Formaldehyde + D-Ribulose5-phosphate ⇌ D-arabino-6-Phospho-hex-3-ulose  (cytosol)
   Genes: cben:EG339_11265

13. ATP:(R)-glycerate 2-phosphotransferase, EC 2.7.1.-, 2.7.1.165, 2.7.1.31
   ATP + Glycerate ⇌ 2-Phospho-D-glycerate + ADP + H+  (cytosol)
   Genes: caer:CSV91_07250

14. beta-D-Glucose:NADP+ 1-oxoreductase, EC 1.1.1.119, 1.1.1.47
   NADP + beta-D-Glucose ⇌ NADPH + H+ + Gluconolactone  (cytosol)
   Genes: cben:EG339_09830

15. D-Glucono-1,5-lactone lactonohydrolase, EC 3.1.1.17
   Gluconolactone + H2O ⇌ GLCN + H+  (cytosol)
   Genes: add:HUW48_06260 or psl:Psta_4204 or cben:EG339_13835

16. beta-D-Glucose:NAD+ 1-oxoreductase, EC 1.1.1.118, 1.1.1.47
   NAD + beta-D-Glucose ⇌ NADH + H+ + Gluconolactone  (cytosol)
   Genes: cben:EG339_09830

17. D-glucose:ubiquinone oxidoreductase, EC 1.1.5.2
   Q + ALPHA-D-GLUCOSE ⇌ Gluconolactone + QH2  (cytosol)
   Genes: cben:EG339_11145 or rba:RB10127 or hma:pNG7073

18. Phosphoglucomutase, EC 5.4.2.2, 5.4.2.7
   Ribose 1-phosphate ⇌ alpha-D-Ribose 5-phosphate  (cytosol)
   Genes: cben:EG339_18810 or stur:STURON_00823

19. Ribokinase, EC 2.7.1.15
   D-Ribose + ATP ⇌ ADP + H+ + ribose-5-phosphate  (cytosol)
   Genes: mbj:KQ51_01759 or cben:EG339_00110

20. 5-phosphoribose pyrophosphorylase, EC 2.7.6.1
   ATP + ribose-5-phosphate ⇌ AMP + H+ + PRPP  (cytosol)
   Genes: carh:EGY05_22795

21. Deoxyribokinase, EC 2.7.1.15
   ADP + H+ + deoxyribose-5-phosphate ⇌ Thyminose + ATP  (cytosol)
   Genes: mbj:KQ51_01759 or cben:EG339_00110

22. ATP:2-dehydro-3-deoxy-D-gluconate 6-phosphotransferase, EC 2.7.1.45
   ATP + 2-keto-3-deoxygluconate ⇌ 2-Dehydro-3-deoxy-D-galactonate 6-phosphate + ADP + H+  (cytosol)
   Genes: cben:EG339_15135

Genes: carh:EGY05_22795, cben:EG339_15140, cben:EG339_11275, chz:CHSO_0550, pcay:FRD00_24375, caer:CSV91_07250, tid:Thein_0176, cben:EG339_01110, add:HUW48_06260, psl:Psta_4204, cben:EG339_13835, snu:SPNA45_01674, cben:EG339_11270, cben:EG339_11260, carh:EGY05_07050, cben:EG339_09830, cben:EG339_11280, cben:EG339_19920, cben:EG339_11145, rba:RB10127, hma:pNG7073, cben:EG339_18810, stur:STURON_00823, mbj:KQ51_01759, cben:EG339_00110, cben:EG339_19595, cben:EG339_11265, cben:EG339_15135, cben:EG339_10250, cben:EG339_10245

Subsystem: Pentose phosphate pathway